Protein homeostasis > ubiquitin-proteasome system > membrane-associated protein degradation > ER-associated protein degradation (ERAD) > HRD1 E3 ubiquitin ligase complex > adaptor protein component HRD3
Oryza sativa ssp. indica, MapMan bin assignment (PLAZA 5.0)

Identifier: 19.2.4.2.1.3
Parent bin: Protein homeostasis > ubiquitin-proteasome system > membrane-associated protein degradation > ER-associated protein degradation (ERAD) > HRD1 E3 ubiquitin ligase complex

Genes assigned to this bin (1):
- OsR498G0305611700.01
